# RNA biosynthesis > transcriptional regulation > transcription factor (TIFY)

Organism: Populus trichocarpa
Source: MapMan bin assignment (PLAZA 5.0)

Genes assigned to this bin (15):
- LOC7475677 (protein TIFY 10b)
- LOC7482907 (protein TIFY 6B)
- LOC18100309 (protein TIFY 10A)
- LOC18094704 (protein TIFY 10A)
- LOC7479614 (protein TIFY 5A)
- LOC18105565 (protein TIFY 6B)
- LOC7482810 (protein TIFY 9)
- LOC7459759 (protein TIFY 6B)
- LOC7476687 (protein TIFY 3)
- LOC7492276 (protein TIFY 3)
- LOC7496542 (protein TIFY 9)
- LOC7471563 (protein TIFY 8)
- LOC7459000 (protein TIFY 8)
- LOC7493480 (protein TIFY 6B)
- LOC7497047 (protein TIFY 5A)

Identifier: 15.5.43
Parent bin: RNA biosynthesis > transcriptional regulation
